Organism: Cnuella takakiae. Proteins placed by automatic annotation (unreviewed entries).

Sub-pathway: menaquinol from 1,4-dihydroxy-2-naphthoate
Step 2 of 2: demethylmenaquinone methyltransferase (EC 2.1.1.163). Genes: menG (SAMN05444008_10367, A0A1M4WLT0)
  a 2-demethylmenaquinol + S-adenosyl-L-methionine = a menaquinol + S-adenosyl-L-homocysteine + H(+) [RHEA:42640]

Not placed at a step:
Member: futalosine hydrolase (EC 3.2.2.26). Genes: mqnB (SAMN05444008_108218, A0A1M5C3P2)
  futalosine + H2O = dehypoxanthine futalosine + hypoxanthine [RHEA:25904]
Member: aminodeoxyfutalosine synthase (EC 2.5.1.120). Genes: mqnE (SAMN05444008_11675, A0A1M5GGR8)
  3-[(1-carboxyvinyl)-oxy]benzoate + S-adenosyl-L-methionine + H2O = 6-amino-6-deoxyfutalosine + hydrogencarbonate + L-methionine + H(+) [RHEA:33075]
Member: 5,8-dihydroxy-2-naphthoate synthase (EC 4.1.99.29). Genes: mqnD (SAMN05444008_108219, A0A1M5C3G3)
  cyclic dehypoxanthinylfutalosinate = 1,4-dihydroxy-6-naphthoate + dihydroxyacetone [RHEA:33087]
Member: chorismate dehydratase (EC 4.2.1.151). Genes: mqnA (SAMN05444008_102209, A0A1M4VBP9)
  chorismate = 3-[(1-carboxyvinyl)-oxy]benzoate + H2O [RHEA:40051]

Pathway: menaquinone biosynthesis (quinol/quinone metabolism) in Cnuella takakiae.
